Pathway: Cationic antimicrobial peptide (CAMP) resistance - Martelella sp. AD-3
KEGG pathway maad01503
Organism: Martelella sp. AD-3 (Prokaryotes > Bacteria > Alphaproteobacteria > Martelella)
Genes are placed on KEGG's reference pathway by orthology. The organism may not use every step.
Class: Human Diseases > Drug resistance: antimicrobial

[Interactions and regulation (reference wiring, genes placed by orthology)]
Key: -> activation, -| inhibition, => induced expression, =| repressed expression, --- binding, -+- dissociation, ..> indirect effect, -/- lost interaction, ... state change.
AZF01_15585 [acrA] --- AZF01_15580 [acrB]
the complex of AZF01_15585 [acrA] + AZF01_15580 [acrB] --- AZF01_20760 [tolC]
AZF01_08040 [lpxA] -> KDO2-lipid A

[Genes]
AZF01_05350: N-acetylmuramoyl-L-alanine amidase [K01448; EC 3.5.1.28]
AZF01_08150: serine protease [K04771; EC 3.4.21.107]
AZF01_12055: serine peptidase [K04771; EC 3.4.21.107]
AZF01_10640: hypothetical protein [K03767; EC 5.2.1.8]
AZF01_15585: hypothetical protein [K03585]
AZF01_15580: multidrug transporter [K18138]
AZF01_20760: hypothetical protein [K12340]
AZF01_08040: acyl-[acyl-carrier-protein]--UDP-N-acetylglucosamine O-acyltransferase [K00677; EC 2.3.1.129]
AZF01_07265: hypothetical protein [K14205; EC 2.3.2.3]
